Polypeptide chain elongation in Leptospira alexanderi serovar Manhao 3 str. L 60

Class: Protein biosynthesis. Proteins placed by automatic annotation (unreviewed entries).

Other members. Genes: efp (LEP1GSC062_4371, V6I9D6)
